One subsystem of EMBL GEMs Tenacibaculum mesophilum DSM 13764, a genome-scale metabolic model of Tenacibaculum mesophilum DSM 13764: 89 reactions and 46 genes.
The model file names no subsystems; reactions are grouped by the subsystem or pathway that their identifiers have in BiGG, VMH, KEGG or MetaCyc, so a group may be only a fragment of its pathway.

- AMP + ATP ⇌ 2 ADP in the cytosol. Adenylate kinase (EC 2.7.4.3), encoded by F9Y86_RS14635 or F9Y86_RS04880.
- AMP + GTP ⇌ ADP + GDP in the cytosol. Adentylate kinase (GTP) (EC 2.7.4.4), encoded by gmk or F9Y86_RS14635 or F9Y86_RS04880.
- 2 ATP + H+ → P1,P4-Bis(5'-adenosyl) tetraphosphate + Diphosphate in the cytosol. Ap4A synthetase (EC 2.7.7), encoded by lysS.
- P1,P4-Bis(5'-adenosyl) tetraphosphate + H2O → 2 ADP + 2 H+ in the cytosol. Ap4A hydrolase (EC 3.6.1.41), no gene assigned.
- ATP + H+ + H2O → ITP + Ammonium in the cytosol. ATP amine hydrolysis (spontaneous) (EC 3.5.4.18), spontaneous (no gene).
- AMP + ITP ⇌ ADP + IDP in the cytosol. Adentylate kinase (ITP), encoded by F9Y86_RS14635 or F9Y86_RS04880.
- H2O + ITP → H+ + IDP + Phosphate in the cytosol. Nucleoside-triphosphatase (ITP) (EC 3.6.1.5), encoded by rsgA.
- H2O + ITP → H+ + IMP + Diphosphate in the cytosol. Nucleoside triphosphate pyrophosphorylase (itp) (EC 3.6.1.8), encoded by F9Y86_RS02525 or mazG.
- H2O + IMP → Inosine + Phosphate in the cytosol. 5'-nucleotidase (IMP) (EC 3.1.3.5), encoded by surE.
- Inosine + Phosphate ⇌ Hypoxanthine + Alpha-D-Ribose 1-phosphate in the cytosol. Purine-nucleoside phosphorylase (Inosine) (EC 2.4.2.15), encoded by F9Y86_RS06770 or deoD.
- H2O + Hypoxanthine + NAD+ → H+ + NADH + Xanthine in the cytosol. Hypoxanthine dehydrogenase (EC 1.17.1.4), encoded by F9Y86_RS10015 or F9Y86_RS10010 or (F9Y86_RS02620 and F9Y86_RS02625).
- Phosphate + Xanthosine ⇌ Alpha-D-Ribose 1-phosphate + Xanthine in the cytosol. Purine-nucleoside phosphorylase (Xanthosine) (EC 2.4.2.1), encoded by F9Y86_RS06770 or deoD.
- Adenosine + Phosphate ⇌ Adenine + Alpha-D-Ribose 1-phosphate in the cytosol. Purine-nucleoside phosphorylase (Adenosine) (EC 2.4.2.1), encoded by F9Y86_RS06770 or deoD.
- Adenine + H+ + H2O → Hypoxanthine + Ammonium in the cytosol. Adenine deaminase (EC 3.5.4.2), encoded by ade.
- Deoxyinosine + Phosphate ⇌ 2-Deoxy-D-ribose 1-phosphate + Hypoxanthine in the cytosol. Purine-nucleoside phosphorylase (Deoxyinosine) (EC 2.4.2.4), encoded by F9Y86_RS06770 or deoD.
- Deoxyuridine + Phosphate ⇌ 2-Deoxy-D-ribose 1-phosphate + Uracil in the cytosol. Deoxyuridine phosphorylase (EC 2.4.2.4), encoded by F9Y86_RS06770.
- Deoxyadenosine + Phosphate ⇌ 2-Deoxy-D-ribose 1-phosphate + Adenine in the cytosol. Purine-nucleoside phosphorylase (Deoxyadenosine) (EC 2.4.2.1), encoded by F9Y86_RS06770 or deoD.
- Deoxyguanosine + Phosphate ⇌ 2-Deoxy-D-ribose 1-phosphate + Guanine in the cytosol. Purine-nucleoside phosphorylase (Deoxyguanosine) (EC 2.4.2.4), encoded by F9Y86_RS06770 or deoD.
- Guanine + H+ + H2O → Ammonium + Xanthine in the cytosol. Guanine deaminase (EC 3.5.4.3), encoded by F9Y86_RS00390.
- H2O + NAD+ + Xanthine → H+ + NADH + Urate in the cytosol. Xanthine dehydrogenase (EC 1.17.1.4), encoded by F9Y86_RS10015 or F9Y86_RS10010 or (F9Y86_RS02620 and F9Y86_RS02625).
- Guanosine + Phosphate ⇌ Guanine + Alpha-D-Ribose 1-phosphate in the cytosol. Purine-nucleoside phosphorylase (Guanosine) (EC 2.4.2.15), encoded by F9Y86_RS06770 or deoD.
- 5-Phospho-alpha-D-ribose 1-diphosphate + Uracil → Diphosphate + UMP in the cytosol. Uracil phosphoribosyltransferase (EC 2.4.2.9), encoded by upp or pyrR or F9Y86_RS00365.
- H2O + UMP → Phosphate + Uridine in the cytosol. 5'-nucleotidase (UMP) (EC 3.1.3.5), encoded by surE or F9Y86_RS11935.
- ATP + Uridine → ADP + H+ + UMP in the cytosol. Uridine kinase  ATPUridine (EC 2.7.1.48), encoded by udk.
- ATP + UMP ⇌ ADP + UDP in the cytosol. UMP kinase (EC 2.7.4.4), encoded by pyrH or cmk.
- GTP + Uridine → GDP + H+ + UMP in the cytosol. Uridine kinase (GTP:Uridine) (EC 2.7.1.48), encoded by udk.
- ATP + CMP ⇌ ADP + CDP in the cytosol. Cytidylate kinase (CMP) (EC 2.7.4.25), encoded by cmk.
- ATP + CDP ⇌ ADP + CTP in the cytosol. Nucleoside-diphosphate kinase (ATP:CDP) (EC 2.7.4.6), encoded by F9Y86_RS03030.
- CTP + H2O → CDP + H+ + Phosphate in the cytosol. Nucleoside-triphosphatase (CTP) (EC 3.6.1.5), encoded by rsgA.
- CDP + H+ + Phosphoenolpyruvate → CTP + Pyruvate in the cytosol. Pyruvate kinase(4) (EC 2.7.1.40), encoded by pyk.
- CTP + H2O → CMP + H+ + Diphosphate in the cytosol. Nucleoside triphosphate pyrophosphorylase (ctp) (EC 3.6.1.8), encoded by mazG.
- CTP + Reduced thioredoxin → DCTP + H2O + Oxidized thioredoxin in the cytosol. Ribonucleoside triphosphate reductase  CTP (EC 1.17.4.2), encoded by F9Y86_RS04110.
- ATP + DCDP ⇌ ADP + DCTP in the cytosol. Nucleoside-diphosphate kinase (ATP:dCDP) (EC 2.7.4.6), encoded by F9Y86_RS03030.
- DCTP + H2O → DCMP + H+ + Diphosphate in the cytosol. Nucleoside triphosphate pyrophosphorylase (dctp) (EC 3.6.1.65), encoded by mazG.
- ATP + DCMP ⇌ ADP + DCDP in the cytosol. Cytidylate kinase (dCMP) (EC 2.7.4.25), encoded by cmk.
- DCMP + H2O → Deoxycytidine + Phosphate in the cytosol. 5'-nucleotidase (dCMP) (EC 3.1.3.89), encoded by surE.
- Deoxycytidine + H+ + H2O → Deoxyuridine + Ammonium in the cytosol. Deoxycytidine deaminase (EC 3.5.4.5), encoded by cdd.
- ATP + Deoxyuridine → ADP + DUMP + H+ in the cytosol. Deoxyuridine kinase (ATP:Deoxyuridine) (EC 2.7.1.21), encoded by F9Y86_RS08820.
- DUMP + H2O → Deoxyuridine + Phosphate in the cytosol. 5'-nucleotidase (dUMP) (EC 3.1.3.89), encoded by surE or F9Y86_RS11935.
- DUMP + 5,10-Methylenetetrahydrofolate → 7,8-Dihydrofolate + DTMP in the cytosol. Thymidylate synthase (EC 2.1.1.45), encoded by F9Y86_RS13805 or F9Y86_RS05980.
- ATP + DTMP ⇌ ADP + DTDP in the cytosol. DTMP kinase (EC 2.7.4.9), no gene assigned.
- ATP + DTDP ⇌ ADP + DTTP in the cytosol. Nucleoside-diphosphate kinase (ATP:dTDP) (EC 2.7.4.6), encoded by F9Y86_RS03030.
- DTTP + H2O → DTMP + H+ + Diphosphate in the cytosol. Nucleoside triphosphate pyrophosphorylase (dttp) (EC 3.6.1.19), encoded by mazG.
- DTMP + H2O → Phosphate + Thymidine in the cytosol. 5'-nucleotidase (dTMP) (EC 3.1.3.89), encoded by surE or F9Y86_RS11935.
- ATP + Thymidine → ADP + DTMP + H+ in the cytosol. Thymidine kinase (ATP:thymidine) (EC 2.7.1.21), encoded by F9Y86_RS08820.
- ATP + DUMP ⇌ ADP + DUDP in the cytosol. Uridylate kinase (dUMP) (EC 2.7.4.9), encoded by cmk.
- ATP + DUDP ⇌ ADP + DUTP in the cytosol. Nucleoside-diphosphate kinase (ATP:dUDP) (EC 2.7.4.6), encoded by F9Y86_RS03030.
- DUTP + H2O → DUMP + H+ + Diphosphate in the cytosol. DUTP diphosphatase (EC 3.6.1.23), encoded by dut.
- CDP + Reduced thioredoxin → DCDP + H2O + Oxidized thioredoxin in the cytosol. Ribonucleoside-diphosphate reductase (CDP) (EC 1.17.4.1), encoded by trxA or trxA or (F9Y86_RS07500 and F9Y86_RS07505) or (F9Y86_RS07500 and F9Y86_RS04110 and F9Y86_RS07505).
- 2 GTP → 2 Diphosphate + Cyclic diguanosine monophosphate in the cytosol. Diguanylate cyclase, encoded by F9Y86_RS07865 or F9Y86_RS12905 or F9Y86_RS04145 or F9Y86_RS02770 or WP_073182946.1 or F9Y86_RS14305 or F9Y86_RS05260.
- GTP + H+ + H2O → Ammonium + XTP in the cytosol. GTP amine hydrolysis (spontaneous), spontaneous (no gene).
- H2O + XTP → H+ + Diphosphate + Xanthosine 5'-phosphate in the cytosol. Nucleoside triphosphate pyrophosphorylase (xtp) (EC 3.6.1.66), encoded by F9Y86_RS02525.
- H2O + Xanthosine 5'-phosphate → Phosphate + Xanthosine in the cytosol. 5'-nucleotidase (XMP) (EC 3.1.3.5), encoded by surE.
- H2O + 5-Phosphoguanylyl(3->5)guanosine → 2 GMP + H+ in the cytosol. Linear diguanylate phosphodiesterase, no gene assigned.
- ATP + GMP ⇌ ADP + GDP in the cytosol. Guanylate kinase (GMP:ATP) (EC 2.7.4.8), encoded by gmk.
- GMP + H2O → Guanosine + Phosphate in the cytosol. 5'-nucleotidase (GMP) (EC 3.1.3.5), encoded by surE.
- ATP + GDP ⇌ ADP + GTP in the cytosol. Nucleoside-diphosphate kinase (ATP:GDP) (EC 2.7.4.6), encoded by F9Y86_RS03030.
- ATP + UDP ⇌ ADP + UTP in the cytosol. Nucleoside-diphosphate kinase (ATP:UDP) (EC 2.7.4.6), encoded by F9Y86_RS03030.
- H2O + UTP → H+ + Diphosphate + UMP in the cytosol. Nucleoside triphosphate pyrophosphorylase (utp) (EC 3.6.1.8), encoded by mazG.
- Reduced thioredoxin + UTP → DUTP + H2O + Oxidized thioredoxin in the cytosol. Ribonucleoside triphosphate reductase  UTP (EC 1.17.4.2), encoded by F9Y86_RS04110.
- ATP + H+ + Nicotinate D-ribonucleotide ⇌ Deamino-NAD+ + Diphosphate in the cytosol. Nicotinate-nucleotide adenylyltransferase (EC 2.7.7.18), encoded by nadD.
- CMP + H2O → Cytidine + Phosphate in the cytosol. 5'-nucleotidase (CMP) (EC 3.1.3.91), encoded by surE.
- Cytidine + H+ + H2O → Ammonium + Uridine in the cytosol. Cytidine deaminase (EC 3.5.4.5), encoded by cdd.
- ATP + Cytidine → ADP + CMP + H+ in the cytosol. ATP:cytidine 5'-phosphotransferase (EC 2.7.1.48), encoded by udk.
- Cytidine + GTP → CMP + GDP + H+ in the cytosol. Cytidine kinase (GTP) (EC 2.7.1.48), encoded by udk.
- AMP + H2O → Adenosine + Phosphate in the cytosol. 5'-nucleotidase (AMP) (EC 3.1.3.5), encoded by surE.
- Adenosine + ATP → ADP + AMP + H+ in the cytosol. Adenosine kinase (EC 2.7.1.74), encoded by F9Y86_RS10480 or F9Y86_RS06360 or F9Y86_RS04880.
- GTP + H2O → GDP + H+ + Phosphate in the cytosol. Nucleoside-triphosphatase (GTP) (EC 3.6.5.6), encoded by rsgA.
- GTP + H2O → GMP + H+ + Diphosphate in the cytosol. Nucleoside triphosphate pyrophosphorylase (gtp) (EC 3.6.1.8), encoded by mazG.
- ATP + H2O → AMP + H+ + Diphosphate in the cytosol. Nucleoside triphosphate pyrophosphorylase (atp) (EC 3.6.1.8), encoded by mazG.
- H+ + Phosphoenolpyruvate + UDP → Pyruvate + UTP in the cytosol. Pyruvate kinase(2) (EC 2.7.1.40), encoded by pyk.
- GDP + H+ + Phosphoenolpyruvate → GTP + Pyruvate in the cytosol. Pyruvate kinase(3) (EC 2.7.1.40), encoded by pyk.
- ADP + Reduced thioredoxin → DADP + H2O + Oxidized thioredoxin in the cytosol. Ribonucleoside-diphosphate reductase (ADP) (EC 1.17.4.1), encoded by trxA or trxA or (F9Y86_RS07500 and F9Y86_RS07505) or (F9Y86_RS07500 and F9Y86_RS04110 and F9Y86_RS07505).
- ATP + DAMP ⇌ ADP + DADP in the cytosol. Deoxyadenylate kinase (EC 2.7.4.3), encoded by F9Y86_RS15120 or F9Y86_RS14635 or F9Y86_RS04880.
- ATP + DADP ⇌ ADP + DATP in the cytosol. Nucleoside-diphosphate kinase (ATP:dADP) (EC 2.7.4.6), encoded by F9Y86_RS03030.
- DATP + H+ + H2O → DITP + Ammonium in the cytosol. DATP amine hydrolysis (spontaneous), spontaneous (no gene).
- DITP + H2O → DIMP + H+ + Diphosphate in the cytosol. Nucleoside triphosphate pyrophosphorylase (ditp) (EC 3.6.1.66), encoded by F9Y86_RS02525 or mazG.
- DIMP + H2O → Deoxyinosine + Phosphate in the cytosol. 5'-nucleotidase (dIMP), no gene assigned.
- DATP + H2O → DAMP + H+ + Diphosphate in the cytosol. Nucleoside triphosphate pyrophosphorylase (datp) (EC 3.6.1.19), encoded by mazG.
- DAMP + H2O → Deoxyadenosine + Phosphate in the cytosol. 5'-nucleotidase (dAMP) (EC 3.1.3.89), encoded by surE.
- GDP + Reduced thioredoxin → DGDP + H2O + Oxidized thioredoxin in the cytosol. Ribonucleoside-diphosphate reductase (GDP) (EC 1.17.4.1), encoded by trxA or trxA or (F9Y86_RS07500 and F9Y86_RS07505) or (F9Y86_RS07500 and F9Y86_RS04110 and F9Y86_RS07505).
- ATP + DGMP ⇌ ADP + DGDP in the cytosol. Deoxyguanylate kinase (dGMP:ATP) (EC 2.7.4.8), encoded by gmk.
- ATP + DGDP ⇌ ADP + DGTP in the cytosol. Nucleoside-diphosphate kinase (ATP:dGDP) (EC 2.7.4.6), encoded by F9Y86_RS03030.
- DGTP + H2O → DGMP + H+ + Diphosphate in the cytosol. Nucleoside triphosphate pyrophosphorylase (dgtp) (EC 3.6.1.19), encoded by mazG.
- DGMP + H2O → Deoxyguanosine + Phosphate in the cytosol. 5'-nucleotidase (dGMP) (EC 3.1.3.89), encoded by surE.
- DGTP + H2O → Deoxyguanosine + Inorganic triphosphate in the cytosol. Nucleoside triphosphate tripolyhydrolase (EC 3.1.5.1), encoded by F9Y86_RS07510.
- Reduced thioredoxin + UDP → DUDP + H2O + Oxidized thioredoxin in the cytosol. Ribonucleoside-diphosphate reductase (UDP) (EC 1.17.4.1), encoded by trxA or trxA or (F9Y86_RS07500 and F9Y86_RS07505) or (F9Y86_RS07500 and F9Y86_RS04110 and F9Y86_RS07505).
- ATP + Reduced thioredoxin → DATP + H2O + Oxidized thioredoxin in the cytosol. Ribonucleoside triphosphate reductase  ATP (EC 1.17.4.2), encoded by F9Y86_RS04110.
- GTP + Reduced thioredoxin → DGTP + H2O + Oxidized thioredoxin in the cytosol. Ribonucleoside triphosphate reductase  GTP (EC 1.17.4.2), encoded by F9Y86_RS04110.

Genes: ade, F9Y86_RS14635, F9Y86_RS04880, gmk, F9Y86_RS10480, F9Y86_RS06360, lysS, cdd, udk, cmk, F9Y86_RS15120, F9Y86_RS07865, F9Y86_RS12905, F9Y86_RS04145, F9Y86_RS02770, WP_073182946.1, F9Y86_RS14305, F9Y86_RS05260, F9Y86_RS08820, F9Y86_RS06770, dut, F9Y86_RS00390, F9Y86_RS10015, F9Y86_RS10010, F9Y86_RS02620, F9Y86_RS02625, F9Y86_RS03030, nadD, surE, F9Y86_RS11935, rsgA, mazG, F9Y86_RS02525, F9Y86_RS07510, deoD, pyk, trxA, F9Y86_RS07500, F9Y86_RS07505, F9Y86_RS04110, F9Y86_RS13805, F9Y86_RS05980, pyrH, upp, pyrR, F9Y86_RS00365

Subsystem: Nucleotide Salvage Pathway